L-tryptophan degradation via kynurenine pathway in Hemisphaericaspora subhashii

Class: Amino-acid degradation. Proteins placed by automatic annotation (unreviewed entries).

Sub-pathway: L-kynurenine from L-tryptophan
Step 2 of 2: arylformamidase (EC 3.5.1.9). Genes: BNA7 (J8A68_004281, A0A8J5QKK1)
  N-formyl-L-kynurenine + H2O = L-kynurenine + formate + H(+) [RHEA:13009]
